Organism: Photobacterium halotolerans. Proteins placed by automatic annotation (unreviewed entries).

Sub-pathway: D-glyceraldehyde 3-phosphate and glycerone phosphate from D-glucose
Step 2 of 4: glucose-6-phosphate isomerase (EC 5.3.1.9). Genes: pgi (KY46_20330, A0A0F5V7P3)
  alpha-D-glucose 6-phosphate = beta-D-fructose 6-phosphate [RHEA:11816]
Step 3 of 4: 6-phosphofructokinase (EC 2.7.1.11). Genes: pfkA (KY46_09235, A0A0F5VF20)
  beta-D-fructose 6-phosphate + ATP = beta-D-fructose 1,6-bisphosphate + ADP + H(+) [RHEA:16109]
Step 4 of 4: fructose-bisphosphate aldolase (EC 4.1.2.13). Genes: KY46_09905 (A0A0F5VCF1)
  beta-D-fructose 1,6-bisphosphate = D-glyceraldehyde 3-phosphate + dihydroxyacetone phosphate [RHEA:14729]

Sub-pathway: D-glyceraldehyde 3-phosphate from glycerone phosphate
Step 1 of 1: triose-phosphate isomerase (EC 5.3.1.1). Genes: tpiA (KY46_09230, A0A0F5VD86)
  D-glyceraldehyde 3-phosphate = dihydroxyacetone phosphate [RHEA:18585]

Sub-pathway: pyruvate from D-glyceraldehyde 3-phosphate
Step 2 of 5: phosphoglycerate kinase (EC 2.7.2.3). Genes: pgk (KY46_09910, A0A0F5VDG5)
  (2R)-3-phosphoglycerate + ATP = (2R)-3-phospho-glyceroyl phosphate + ADP [RHEA:14801]
Step 3 of 5: phosphoglycerate mutase (2,3-diphosphoglycerate-dependent) (EC 5.4.2.11); phosphoglycerate mutase (2,3-diphosphoglycerate-independent) (EC 5.4.2.12). Genes: gpmI (KY46_09310, A0A0F5VDD8)
  (2R)-2-phosphoglycerate = (2R)-3-phosphoglycerate [RHEA:15901]
Step 4 of 5: phosphopyruvate hydratase (EC 4.2.1.11). Genes: eno (KY46_19600, A0A0F5V7Z3)
  (2R)-2-phosphoglycerate = phosphoenolpyruvate + H2O [RHEA:10164]
Step 5 of 5: pyruvate kinase (EC 2.7.1.40). Genes: KY46_19375 (A0A0F5V8A4), KY46_05910 (A0A0F5VF08)
  pyruvate + ATP = phosphoenolpyruvate + ADP + H(+) [RHEA:18157]

Pathway: glycolysis (carbohydrate degradation) in Photobacterium halotolerans.
